RNA biosynthesis > RNA polymerase II-dependent transcription > transcription co-activation > MEDIATOR complex > head module > component MED22
Ananas comosus, MapMan bin assignment (PLAZA 5.0)

Identifier: 15.3.4.4.1.8
Parent bin: RNA biosynthesis > RNA polymerase II-dependent transcription > transcription co-activation > MEDIATOR complex > head module

Genes assigned to this bin (1):
- LOC109710936 (mediator of RNA polymerase II transcription subunit 22a-like)
